EMBL GEMs Alteromonas macleodii ATCC 27126: Galactose metabolism
Organism: Alteromonas macleodii ATCC 27126
3 reactions and 1 gene.
The model file names no subsystems; reactions are grouped by the subsystem or pathway that their identifiers have in BiGG, VMH, KEGG or MetaCyc, so a group may be only a fragment of its pathway.

1. Raffinose galactohydrolase (RAFGH), EC 3.2.1.22
   H2O + Raffinose → D-Galactose + Sucrose  (cytosol)
   Genes: VYL93_RS11475

2. Beta-glucuronidase (tryptophanyl) (GLCAASE3)
   H2O + Tryptophanyl-beta-D-glucuronide → D-Glucuronate + H+ + L-Tryptophan  (cytosol)

3. Glucuronosyltransferase (tryptophanyl) (GLCURT)
   L-Tryptophan + UDP-D-glucuronate ⇌ UDP + Tryptophanyl-beta-D-glucuronide  (cytosol)